CDH1
Organism: Bos taurus
Protein name: Cadherin-1

Receptors in cell-cell communication lists:
1. CDH1 (Cadherin-1): listed by ConnectomeDB2025; inferred from the human pair; PMID 17392517
2. FGFR1: listed by ConnectomeDB2025; inferred from the human pair; PMID 26420260
3. ITGA2 (Integrin alpha-2 (Fragment)): listed by ConnectomeDB2025; inferred from the human pair; PMID 12392763
4. ITGB1 (Integrin beta-1): listed by ConnectomeDB2025; inferred from the human pair; PMID 12392763
5. ITGB7: listed by ConnectomeDB2025; inferred from the human pair; PMID 9425167
6. KLRG1: listed by ConnectomeDB2025; inferred from the human pair; PMID 16461340, 19604491
7. P2RX5: listed by ConnectomeDB2025; inferred from the human pair; PMID 12434297, 7969453, 9233649, 9425167
8. PTPRJ: listed by ConnectomeDB2025; inferred from the human pair; PMID 28926625